# Protein homeostasis > ubiquitin-proteasome system > ubiquitin-fold protein conjugation > ubiquitin conjugation (ubiquitylation) > polyubiquitination > Ubc13-Uev1 conjugating E2 complex

Organism: Gossypium hirsutum
Source: MapMan bin assignment (PLAZA 5.0)

Protein homeostasis > ubiquitin-proteasome system > ubiquitin-fold protein conjugation > ubiquitin conjugation (ubiquitylation) > polyubiquitination > Ubc13-Uev1 conjugating E2 complex > component Ubc13 (8):
Gohir.A03G040300, Gohir.A05G097000, Gohir.A07G096500, Gohir.A13G227900, Gohir.D03G127700, Gohir.D05G097200, Gohir.D07G100900, Gohir.D13G233500

Protein homeostasis > ubiquitin-proteasome system > ubiquitin-fold protein conjugation > ubiquitin conjugation (ubiquitylation) > polyubiquitination > Ubc13-Uev1 conjugating E2 complex > component Uev1 (12):
- Gohir.A01G147600
- Gohir.A01G202800
- Gohir.A03G117500
- Gohir.A04G142500
- Gohir.A09G137000
- Gohir.D01G140800
- Gohir.D01G192800
- Gohir.D02G141200
- Gohir.D04G185800
- Gohir.D11G337000
- Gohir.D11G337100
- Gohir.D11G337200

Identifier: 19.2.2.1.5.1
Parent bin: Protein homeostasis > ubiquitin-proteasome system > ubiquitin-fold protein conjugation > ubiquitin conjugation (ubiquitylation) > polyubiquitination
Child terms with annotated genes: Protein homeostasis > ubiquitin-proteasome system > ubiquitin-fold protein conjugation > ubiquitin conjugation (ubiquitylation) > polyubiquitination > Ubc13-Uev1 conjugating E2 complex > component Ubc13 (8); Protein homeostasis > ubiquitin-proteasome system > ubiquitin-fold protein conjugation > ubiquitin conjugation (ubiquitylation) > polyubiquitination > Ubc13-Uev1 conjugating E2 complex > component Uev1 (12)
